Protein export - Lacimicrobium alkaliphilum
KEGG pathway lal03060
Organism: Lacimicrobium alkaliphilum (Prokaryotes > Bacteria > other Gammaproteobacteria > Lacimicrobium)
Derived from the reference map by orthology, which does not show that the pathway is active here.
Class: Genetic Information Processing > Folding, sorting and degradation

[Genes]
secY (AT746_02510): preprotein translocase subunit SecY [K03076]
AT746_02615: preprotein translocase subunit SecE [K03073]
AT746_06530: preprotein translocase subunit SecG [K03075]
secD (AT746_14540): preprotein translocase subunit SecD [K03072]
AT746_14535: preprotein translocase subunit SecF [K03074]
yajC (AT746_14545): preprotein translocase subunit YajC [K03210]
AT746_19015: insertase [K03217]
secA (AT746_16190): preprotein translocase subunit SecA [K03070; EC 7.4.2.8]
AT746_18035: preprotein translocase subunit SecB [K03071]
AT746_06345: signal recognition particle [K03106; EC 3.6.5.4]
AT746_02250: signal recognition particle-docking protein FtsY [K03110]
AT746_06900: hypothetical protein [K03116]
AT746_18220: hypothetical protein [K03116]
AT746_06895: preprotein translocase subunit TatB [K03117]
AT746_18225: translocase [K03117]
AT746_18230: twin-arginine protein translocation system subunit TatC [K03118]
AT746_06890: preprotein translocase subunit TatC [K03118]
AT746_04990: S26 family signal peptidase [K03100; EC 3.4.21.89]
AT746_13530: lipoprotein signal peptidase [K03101; EC 3.4.23.36]
